Organism: Limosilactobacillus ingluviei. Proteins placed by automatic annotation (unreviewed entries).

Sub-pathway: L-glutamate 5-semialdehyde from L-glutamate
Step 1 of 2: glutamate 5-kinase (EC 2.7.2.11). Genes: proB (IV41_GL001440, A0A0R2H621)
  L-glutamate + ATP = L-glutamyl 5-phosphate + ADP [RHEA:14877]
Step 2 of 2: glutamate-5-semialdehyde dehydrogenase (EC 1.2.1.41). Genes: proA (IV41_GL001439, A0A0R2GWW5)
  L-glutamate 5-semialdehyde + phosphate + NADP(+) = L-glutamyl 5-phosphate + NADPH + H(+) [RHEA:19541]

Sub-pathway: L-proline from L-glutamate 5-semialdehyde
Step 1 of 1: pyrroline-5-carboxylate reductase (EC 1.5.1.2). Genes: proC (IV41_GL000539, A0A0R2H2U5)
  L-proline + NAD(+) = (S)-1-pyrroline-5-carboxylate + NADH + 2 H(+) [RHEA:14105]
  L-proline + NADP(+) = (S)-1-pyrroline-5-carboxylate + NADPH + 2 H(+) [RHEA:14109]

Pathway: L-proline biosynthesis (amino-acid biosynthesis) in Limosilactobacillus ingluviei.
